Pathway: Lysine biosynthesis - Nitrobacter hamburgensis
KEGG pathway nha00300
Organism: Nitrobacter hamburgensis (Prokaryotes > Bacteria > Alphaproteobacteria > Nitrobacter)
The steps and any description are KEGG's general ones. This genome's genes are matched to them by orthology.
Class: Metabolism > Amino acid metabolism

Lysine biosynthesis, succinyl-DAP pathway, aspartate => lysine (module M00016, complete in this genome)
1) L-Aspartate => 4-Phospho-L-aspartate. ATP + L-Aspartate <=> ADP + 4-Phospho-L-aspartate (R00480, EC 2.7.2.4). Catalysed by aspartate kinase: Nham_0472.
2) 4-Phospho-L-aspartate => L-Aspartate 4-semialdehyde. L-Aspartate 4-semialdehyde + Orthophosphate + NADP+ <=> 4-Phospho-L-aspartate + NADPH + H+ (R02291, EC 1.2.1.11). Catalysed by aspartate-semialdehyde dehydrogenase: Nham_3593.
3) L-Aspartate 4-semialdehyde => (2S,4S)-4-Hydroxy-2,3,4,5-tetrahydrodipicolinate. L-Aspartate 4-semialdehyde + Pyruvate <=> (2S,4S)-4-Hydroxy-2,3,4,5-tetrahydrodipicolinate + H2O (R10147, EC 4.3.3.7). Catalysed by 4-hydroxy-tetrahydrodipicolinate synthase: Nham_2262.
4) (2S,4S)-4-Hydroxy-2,3,4,5-tetrahydrodipicolinate => 2,3,4,5-Tetrahydrodipicolinate. 2,3,4,5-Tetrahydrodipicolinate + NAD+ + H2O <=> (2S,4S)-4-Hydroxy-2,3,4,5-tetrahydrodipicolinate + NADH + H+ (R04198, EC 1.17.1.8). Catalysed by 4-hydroxy-tetrahydrodipicolinate reductase: Nham_0158. Alternatively: 2,3,4,5-Tetrahydrodipicolinate + NADP+ + H2O <=> (2S,4S)-4-Hydroxy-2,3,4,5-tetrahydrodipicolinate + NADPH + H+ (R04199, EC 1.17.1.8). Catalysed by 4-hydroxy-tetrahydrodipicolinate reductase: Nham_0158.
5) 2,3,4,5-Tetrahydrodipicolinate => N-Succinyl-2-L-amino-6-oxoheptanedioate. Succinyl-CoA + 2,3,4,5-Tetrahydrodipicolinate + H2O <=> CoA + N-Succinyl-2-L-amino-6-oxoheptanedioate (R04365, EC 2.3.1.117). Catalysed by 2,3,4,5-tetrahydropyridine-2,6-dicarboxylate N-succinyltransferase: Nham_3698.
6) N-Succinyl-2-L-amino-6-oxoheptanedioate <=> N-Succinyl-LL-2,6-diaminoheptanedioate. N-Succinyl-LL-2,6-diaminoheptanedioate + 2-Oxoglutarate <=> N-Succinyl-2-L-amino-6-oxoheptanedioate + L-Glutamate (R04475, EC 2.6.1.17). Catalysed by acetylornithine/N-succinyldiaminopimelate aminotransferase: Nham_0642; N-succinyldiaminopimelate aminotransferase: Nham_1500.
7) N-Succinyl-LL-2,6-diaminoheptanedioate => LL-2,6-Diaminoheptanedioate. N-Succinyl-LL-2,6-diaminoheptanedioate + H2O <=> Succinate + LL-2,6-Diaminoheptanedioate (R02734, EC 3.5.1.18). Catalysed by succinyl-diaminopimelate desuccinylase: Nham_3697.
8) LL-2,6-Diaminoheptanedioate <=> meso-2,6-Diaminoheptanedioate (R02735, EC 5.1.1.7). Catalysed by diaminopimelate epimerase: Nham_3575.
9) meso-2,6-Diaminoheptanedioate => L-Lysine. meso-2,6-Diaminoheptanedioate <=> L-Lysine + CO2 (R00451, EC 4.1.1.20). Catalysed by diaminopimelate decarboxylase: Nham_3475.

Further reactions
- meso-2,6-Diaminoheptanedioate => UDP-N-acetylmuramoyl-L-alanyl-gamma-D-glutamyl-meso-2,6-diaminopimelate. ATP + UDP-N-acetylmuramoyl-L-alanyl-D-glutamate + meso-2,6-Diaminoheptanedioate <=> ADP + Orthophosphate + UDP-N-acetylmuramoyl-L-alanyl-gamma-D-glutamyl-meso-2,6-diaminopimelate (R02788, EC 6.3.2.13). Catalysed by UDP-N-acetylmuramoyl-L-alanyl-D-glutamate--2,6-diaminopimelate ligase: Nham_1274.
- UDP-N-acetylmuramoyl-L-alanyl-gamma-D-glutamyl-meso-2,6-diaminopimelate => UDP-N-acetylmuramoyl-L-alanyl-D-glutamyl-6-carboxy-L-lysyl-D-alanyl-D-alanine. ATP + UDP-N-acetylmuramoyl-L-alanyl-gamma-D-glutamyl-meso-2,6-diaminopimelate + D-Alanyl-D-alanine <=> ADP + Orthophosphate + UDP-N-acetylmuramoyl-L-alanyl-D-glutamyl-6-carboxy-L-lysyl-D-alanyl-D-alanine (R04617, EC 6.3.2.10). Catalysed by UDP-N-acetylmuramoyl-tripeptide--D-alanyl-D-alanine ligase: Nham_1275.
- L-Homoserine <=> L-Aspartate 4-semialdehyde. L-Homoserine + NAD+ <=> L-Aspartate 4-semialdehyde + NADH + H+ (R01773, EC 1.1.1.3). Catalysed by homoserine dehydrogenase: Nham_2309.
- L-Homoserine <=> L-Aspartate 4-semialdehyde. L-Homoserine + NADP+ <=> L-Aspartate 4-semialdehyde + NADPH + H+ (R01775, EC 1.1.1.3). Catalysed by homoserine dehydrogenase: Nham_2309.

Modules complete in this genome
- Lysine biosynthesis, succinyl-DAP pathway, aspartate => lysine (M00016)
